Pathway: Streptomycin biosynthesis - Halobacillus shinanisalinarum
KEGG pathway hshi00521
Organism: Halobacillus shinanisalinarum (Prokaryotes > Bacteria > Bacilli > Halobacillus)
Derived from the reference map by orthology, which does not show that the pathway is active here.
Class: Metabolism > Biosynthesis of other secondary metabolites

## dTDP-L-Rha biosynthesis, Glc-1P => dTDP-L-Rha (module M00793, partly present)
1. D-Glucose 1-phosphate => dTDP-glucose. dTTP + D-Glucose 1-phosphate <=> Diphosphate + dTDP-glucose (R02328, EC 2.7.7.24). Catalysed by glucose-1-phosphate thymidylyltransferase: rfbA (MUO14_21615).
2. dTDP-glucose => dTDP-4-oxo-6-deoxy-D-glucose. dTDP-glucose <=> dTDP-4-oxo-6-deoxy-D-glucose + H2O (R06513, EC 4.2.1.46). Catalysed by dTDP-glucose 4,6-dehydratase: rfbB (MUO14_21620).
3. dTDP-4-oxo-6-deoxy-D-glucose => dTDP-4-dehydro-beta-L-rhamnose. Reaction R06514. No gene is listed for this step.
4. dTDP-4-dehydro-beta-L-rhamnose => dTDP-L-rhamnose. Reaction R02777. No gene is listed for this step.

## Further reactions
Streptomycin => Streptomycin 6-phosphate. ATP + Streptomycin <=> ADP + Streptomycin 6-phosphate (R02225, EC 2.7.1.72). Catalysed by streptomycin 6-kinase: MUO14_16535.
D-Glucose 1-phosphate <=> D-Glucose 6-phosphate (R08639, EC 5.4.2.2). Catalysed by phosphoglucomutase: MUO14_05660.
1D-myo-Inositol 3-phosphate => myo-Inositol. 1D-myo-Inositol 3-phosphate + H2O <=> myo-Inositol + Orthophosphate (R01187, EC 3.1.3.25). Catalysed by myo-inositol-1(or 4)-monophosphatase: MUO14_22010.
myo-Inositol => 2,4,6/3,5-Pentahydroxycyclohexanone. myo-Inositol + NAD+ <=> 2,4,6/3,5-Pentahydroxycyclohexanone + NADH + H+ (R01183, EC 1.1.1.18). Catalysed by myo-inositol 2-dehydrogenase / D-chiro-inositol 1-dehydrogenase: MUO14_23540, MUO14_23570.
D-Glucose => D-Glucose 6-phosphate. ATP + D-Glucose <=> ADP + D-Glucose 6-phosphate (R00299, EC 2.7.1.2). Catalysed by glucokinase: MUO14_06490, MUO14_15425.
